Glycolysis / Gluconeogenesis in unclassified Muribaculaceae (metagenomic species pangenome msp_1371)
Subsystem of Gut microbiome atlas model msp_1371, a genome-scale metabolic model of unclassified Muribaculaceae (metagenomic species pangenome msp_1371). It holds 12 reactions.
The model file names no subsystems; reactions are grouped by the subsystem or pathway that their identifiers have in BiGG, VMH, KEGG or MetaCyc, so a group may be only a fragment of its pathway.

1. pyruvate:thiamin diphosphate acetaldehydetransferase (rxn00011), EC 1.2.4.1, 2.2.1.6, 4.1.1.1
   Pyruvate + TPP + H+ -> CO2 + 2-Hydroxyethyl-ThPP  (cytosol)

2. Acetate:CoA ligase (AMP-forming) (rxn00175), EC 6.2.1.1
   ATP + CoA + Acetate + H+ -> PPi + AMP + Acetyl-CoA  (cytosol)

3. ATP:oxaloacetate carboxy-lyase (transphosphorylating) (rxn00247), EC 4.1.1.49
   ATP + Oxaloacetate + H+ -> ADP + CO2 + Phosphoenolpyruvate  (cytosol)

4. alpha-D-Glucose 1-phosphate 1,6-phosphomutase (rxn00704), EC 5.4.2.2, 5.4.2.5
   Glucose-1-phosphate <-> D-glucose-6-phosphate  (cytosol)

5. alpha-D-Glucose 6-phosphate ketol-isomerase (rxn01977), EC 5.1.3.15, 5.3.1.9
   D-glucose-6-phosphate <-> beta-D-Glucose 6-phosphate  (cytosol)

6. beta-D-Glucose 6-phosphate ketol-isomerase (rxn02380), EC 5.3.1.9
   beta-D-Glucose 6-phosphate <-> D-fructose-6-phosphate  (cytosol)

7. D-Glyceraldehyde-3-phosphate ketol-isomerase (rxn00747), EC 5.3.1.1
   Glyceraldehyde3-phosphate <-> Glycerone-phosphate  (cytosol)

8. D-Glyceraldehyde-3-phosphate:NAD+ oxidoreductase(phosphorylating) (rxn00781), EC 1.2.1.12, 1.2.1.13, 1.2.1.59
   NAD + Phosphate + Glyceraldehyde3-phosphate <-> NADH + 1,3-Bisphospho-D-glycerate  (cytosol)

9. ATP:3-phospho-D-glycerate 1-phosphotransferase (rxn01100), EC 2.7.2.3
   ADP + 1,3-Bisphospho-D-glycerate -> ATP + H+ + 3-Phosphoglycerate  (cytosol)

10. 2-Phospho-D-glycerate 2,3-phosphomutase (rxn01106), EC 5.4.2.1, 5.4.2.4
   2-Phospho-D-glycerate <-> 3-Phosphoglycerate  (cytosol)

11. ATP:D-glucose 6-phosphotransferase (rxn01169), EC 2.7.1.1, 2.7.1.2
   ATP + beta-D-Glucose -> ADP + beta-D-Glucose 6-phosphate  (cytosol)

12. pyruvate:ferredoxin 2-oxidoreductase (CoA-acetylating) (rxn13974), EC 1.2.7.1
   CoA + Pyruvate + 2 Oxidizedferredoxin -> CO2 + Acetyl-CoA + 2 H+ + 2 Reducedferredoxin  (cytosol)